Purine catabolism in Anaerovorax odorimutans DSM 5092
Subsystem of AGORA2 Anaerovorax odorimutans DSM 5092, a genome-scale metabolic model of Anaerovorax odorimutans DSM 5092, version 2.01. It holds 9 reactions and 10 genes.

- 5-amino-1-(5-phospho-D-ribosyl)imidazole-4-carboxylate + proton => 5-amino-1-(5-phospho-D-ribosyl)imidazole + Carbon dioxide in the cytosol. 5aizc decarboxylase (EC 4.1.1.21), encoded by (K292_RS0114665 and unknown gene) or K292_RS0114665. MetaNetX MNXR81638.
- Water + IMP => Inosine + hydrogenphosphate in the cytosol. 5-Nucleotidase (IMP) (EC 3.1.3.5, 3.1.3.99), encoded by K292_RS0107760. Rhea 27721; KEGG R01126; MetaNetX MNXR102030.
- Inosine + hydrogenphosphate <=> Hypoxanthine + alpha-D-Ribose 1-phosphate in the cytosol. Purine-Nucleoside Phosphorylase (Inosine) (EC 2.4.2.1, 2.4.2.15), encoded by K292_RS0107755 or K292_RS0103820. Rhea 27649; KEGG R01863; MetaNetX MNXR103347.
- Deoxyinosine + hydrogenphosphate <=> 2-Deoxy-D-ribose 1-phosphate + Hypoxanthine in the cytosol. Purine-Nucleoside Phosphorylase (Deoxyinosine) (EC 2.4.2.1, 2.4.2.4), encoded by K292_RS0103820 or K292_RS0107755. Rhea 27753; KEGG R02748; MetaNetX MNXR103348.
- 2-deoxyadenosine + hydrogenphosphate <=> 2-Deoxy-D-ribose 1-phosphate + Adenine in the cytosol. Purine-Nucleoside Phosphorylase (Deoxyadenosine) (EC 2.4.2.1), encoded by K292_RS0107755 or K292_RS0103820. Rhea 27745; KEGG R02557; MetaNetX MNXR103344.
- Deoxyguanosine + hydrogenphosphate <=> 2-Deoxy-D-ribose 1-phosphate + Guanine in the cytosol. Purine-Nucleoside Phosphorylase (Deoxyguanosine) (EC 2.4.2.1, 2.4.2.4), encoded by K292_RS0103820 or K292_RS0107755. Rhea 27741; KEGG R01969; MetaNetX MNXR103346.
- Guanosine + hydrogenphosphate <=> Guanine + alpha-D-Ribose 1-phosphate in the cytosol. Purine-Nucleoside Phosphorylase (Guanosine) (EC 2.4.2.1, 2.4.2.15), encoded by K292_RS0103820 or K292_RS0107755. Rhea 13236; KEGG R02147; MetaNetX MNXR103345.
- Diphosphate + Xanthosine 5-phosphate <=> 5-Phospho-alpha-D-ribose 1-diphosphate + Xanthine in the cytosol. Xanthine phosphoribosyltransferase, reversible (EC 2.4.2.22, 2.4.2.8), encoded by K292_RS0109145 or K292_RS0108875. MetaNetX MNXR70076.
- Water + Nicotinamide adenine dinucleotide + Xanthine => proton + Nicotinamide adenine dinucleotide - reduced + Urate in the cytosol. Xanthine:NAD+ Oxidoreductase (EC 1.17.1.4), encoded by unknown gene and (K292_RS15625 or K292_RS0114300 or K292_RS0102265 or K292_RS0114345) and (K292_RS0114300 or K292_RS15625 or K292_RS0114345 or K292_RS0102265). MetaNetX MNXR5348.

Genes: K292_RS0114665, K292_RS0107760, K292_RS0107755, K292_RS0103820, K292_RS0109145, K292_RS0108875, K292_RS15625, K292_RS0114300, K292_RS0102265, K292_RS0114345